RNA polymerase - Pseudaeromonas aegiceratis
KEGG pathway pagi03020
Organism: Pseudaeromonas aegiceratis (Prokaryotes > Bacteria > other Gammaproteobacteria > Pseudaeromonas)
The steps and any description are KEGG's general ones. This genome's genes are matched to them by orthology.
Class: Genetic Information Processing > Transcription

[Genes]
  rpoB (ABHF91_15720): (GenBank) DNA-directed RNA polymerase subunit beta [K03043; EC 2.7.7.6]
  rpoC (ABHF91_15715): (GenBank) DNA-directed RNA polymerase subunit beta' [K03046; EC 2.7.7.6]
  rpoA (ABHF91_01915): (GenBank) DNA-directed RNA polymerase subunit alpha [K03040; EC 2.7.7.6]
  rpoZ (ABHF91_00780): (GenBank) DNA-directed RNA polymerase subunit omega [K03060; EC 2.7.7.6]
